EMBL GEMs Hydrogenophaga palleronii NBRC 102513: Transport, Outer Membrane Porin
Organism: Hydrogenophaga palleronii NBRC 102513
82 reactions and 5 genes.
The model file names no subsystems; reactions are grouped by the subsystem or pathway that their identifiers have in BiGG, VMH, KEGG or MetaCyc, so a group may be only a fragment of its pathway.

1. 3 hydroxyphenylacetic acid transport via diffusion extracellular to periplasm
   3 Hydroxyphenylacetic acid [extracellular space] ⇌ 3 Hydroxyphenylacetic acid [periplasm]
   Genes: WP_084360758.1

2. Acetate transport via diffusion (extracellular to periplasm)
   Acetate [extracellular space] ⇌ Acetate [periplasm]
   Genes: WP_066271869.1 or WP_066273296.1

3. L-asparagine transport via diffusion (extracellular to periplasm)
   L-Asparagine [extracellular space] ⇌ L-Asparagine [periplasm]

4. L-aspartate transport via diffusion (extracellular to periplasm)
   L-Aspartate [extracellular space] ⇌ L-Aspartate [periplasm]

5. Butanesulfonate transport via diffusion (extracellular to periplasm)
   Butanesulfonate [extracellular space] ⇌ Butanesulfonate [periplasm]
   Genes: WP_066271869.1 or WP_066273296.1

6. Butyrate transport via diffusion (extracellular to periplasm)
   Butyrate (n-C4:0) [extracellular space] ⇌ Butyrate (n-C4:0) [periplasm]
   Genes: WP_066271869.1 or WP_066273296.1

7. Calcium (Ca+2) transport via diffusion (extracellular to periplasm), EC 3.6.3.8
   Calcium [extracellular space] ⇌ Calcium [periplasm]
   Genes: WP_066271869.1 or WP_066273296.1

8. Cadmium (Cd+2) transport via diffusion (extracellular to periplasm)
   Cadmium [extracellular space] ⇌ Cadmium [periplasm]
   Genes: WP_066271869.1 or WP_066273296.1

9. L-Cysteinylglycine transport via diffusion (extracellular to periplasm)
   Cys-Gly [extracellular space] ⇌ Cys-Gly [periplasm]

10. Chloride (Cl-1) transport via diffusion (extracellular to periplasm)
   Chloride [extracellular space] ⇌ Chloride [periplasm]
   Genes: WP_066271869.1 or WP_066273296.1

11. CO2 transport via diffusion (extracellular to periplasm)
   CO2 [extracellular space] ⇌ CO2 [periplasm]
   Genes: WP_066271869.1 or WP_066273296.1

12. Cobalt (Co+2) transport via diffusion (extracellular to periplasm)
   Co2+ [extracellular space] ⇌ Co2+ [periplasm]
   Genes: WP_066271869.1 or WP_066273296.1

13. L-carnitine transport via diffusion (extracellular to periplasm)
   L-Carnitine [extracellular space] ⇌ L-Carnitine [periplasm]

14. Copper (Cu+2) transport via diffusion (extracellular to periplasm)
   Cu2+ [extracellular space] ⇌ Cu2+ [periplasm]
   Genes: WP_066271869.1 or WP_066273296.1

15. Copper (Cu+1) transport via diffusion (extracellular to periplasm)
   Cu+ [extracellular space] ⇌ Cu+ [periplasm]
   Genes: WP_066271869.1 or WP_066273296.1

16. Cyanate transport via diffusion (extracellular to periplasm)
   Cyanate [extracellular space] ⇌ Cyanate [periplasm]

17. L-cysteine transport via diffusion (extracellular to periplasm)
   L-Cysteine [extracellular space] ⇌ L-Cysteine [periplasm]

18. D-Alanine transport via diffusion (extracellular to periplasm)
   D-Alanine [extracellular space] ⇌ D-Alanine [periplasm]

19. D-arabinose transport via diffusion (extracellular to periplasm)
   D Arabinose [extracellular space] ⇌ D Arabinose [periplasm]
   Genes: WP_084360758.1

20. Decanoate transport via diffusion (extracellular to periplasm)
   Decanoate (n-C10:0) [extracellular space] ⇌ Decanoate (n-C10:0) [periplasm]

21. Ethanesulfonate transport via diffusion (extracellular to periplasm)
   Ethanesulfonate [extracellular space] ⇌ Ethanesulfonate [periplasm]
   Genes: WP_066271869.1 or WP_066273296.1

22. Ethanol transport via diffusion (extracellular to periplasm)
   Ethanol [extracellular space] ⇌ Ethanol [periplasm]
   Genes: WP_066271869.1 or WP_066273296.1

23. Iron (II) transport via diffusion (extracellular to periplasm)
   Fe2+ [extracellular space] ⇌ Fe2+ [periplasm]
   Genes: WP_066271869.1 or WP_066273296.1

24. Iron (III) transport via diffusion (extracellular to periplasm)
   Fe3+ [extracellular space] ⇌ Fe3+ [periplasm]
   Genes: WP_066271869.1 or WP_066273296.1

25. Formate transport via diffusion (extracellular to periplasm)
   Formate [extracellular space] ⇌ Formate [periplasm]
   Genes: WP_066271869.1 or WP_066273296.1

26. Fumarate transport via diffusion (extracellular to periplasm)
   Fumarate [extracellular space] ⇌ Fumarate [periplasm]

27. Glycero-3-phosphocholine transport via diffusion (extracellular to periplasm)
   Sn-Glycero-3-phosphocholine [extracellular space] ⇌ Sn-Glycero-3-phosphocholine [periplasm]

28. Glycero-3-phospho-1-inositol transport via diffusion (extracellular to periplasm)
   Sn-Glycero-3-phospho-1-inositol [extracellular space] ⇌ Sn-Glycero-3-phospho-1-inositol [periplasm]

29. Glycerophosphserine transport via diffusion (extracellular to periplasm)
   Glycerophosphoserine [extracellular space] ⇌ Glycerophosphoserine [periplasm]

30. D-galacturonate transport via diffusion (extracellular to periplasm)
   D-Galacturonate [extracellular space] ⇌ D-Galacturonate [periplasm]
   Genes: WP_066271869.1 or WP_066273296.1

31. Glucose transport via diffusion (extracellular to periplasm)
   D-Glucose [extracellular space] ⇌ D-Glucose [periplasm]
   Genes: WP_066267206.1

32. D-glucuronat transport via diffusion (extracellular to periplasm)
   D-Glucuronate [extracellular space] ⇌ D-Glucuronate [periplasm]
   Genes: WP_066271869.1 or WP_066273296.1

33. L-glutamine transport via diffusion (extracellular to periplasm)
   L-Glutamine [extracellular space] ⇌ L-Glutamine [periplasm]

34. Glycerol-2-phosphate transport via diffusion (extracellular to periplasm)
   Glycerol 2-phosphate [extracellular space] ⇌ Glycerol 2-phosphate [periplasm]

35. Glycolate transport via diffusion (extracellular to periplasm)
   Glycolate [extracellular space] ⇌ Glycolate [periplasm]

36. Glycerol transport via diffusion (extracellular to periplasm)
   Glycerol [extracellular space] ⇌ Glycerol [periplasm]
   Genes: WP_066271869.1 or WP_066273296.1

37. Glutathione transport via diffusion (extracellular to periplasm)
   Reduced glutathione [extracellular space] ⇌ Reduced glutathione [periplasm]

38. H2O transport via diffusion (extracellular to periplasm)
   H2O [extracellular space] ⇌ H2O [periplasm]
   Genes: WP_066266380.1 or WP_066271869.1 or WP_066273296.1 (can also be spontaneous)

39. Hydrogen transport via diffusion (extracellular to periplasm)
   H2 [extracellular space] ⇌ H2 [periplasm]
   Genes: WP_066271869.1 or WP_066273296.1

40. 3-(3-hydroxyphenyl)propionate transport via diffusion (extracellular to periplasm)
   3-(3-hydroxy-phenyl)propionate [extracellular space] ⇌ 3-(3-hydroxy-phenyl)propionate [periplasm]

41. Proton transport via diffusion (extracellular to periplasm)
   H+ [extracellular space] ⇌ H+ [periplasm]
   Genes: WP_066271869.1 or WP_066273296.1

42. Hypoxanthine transport via diffusion (extracellular to periplasm)
   Hypoxanthine [extracellular space] ⇌ Hypoxanthine [periplasm]
   Genes: WP_066271869.1 or WP_066273296.1

43. L-isoleucine transport via diffusion (extracellular to periplasm)
   L-Isoleucine [extracellular space] ⇌ L-Isoleucine [periplasm]
   Genes: WP_066271869.1 or WP_066273296.1

44. Indole transport via diffusion (extracellular to periplasm)
   Indole [extracellular space] ⇌ Indole [periplasm]

45. Isethionate transport via diffusion (extracellular to periplasm)
   Isethionic acid [extracellular space] ⇌ Isethionic acid [periplasm]
   Genes: WP_066271869.1 or WP_066273296.1

46. Potassium transport via diffusion (extracellular to periplasm)
   Potassium [extracellular space] ⇌ Potassium [periplasm]
   Genes: WP_066271869.1 or WP_066273296.1

47. L-leucine transport via diffusion (extracellular to periplasm)
   L-Leucine [extracellular space] ⇌ L-Leucine [periplasm]
   Genes: WP_066271869.1 or WP_066273296.1

48. L-lysine transport via diffusion (extracellular to periplasm)
   L-Lysine [extracellular space] ⇌ L-Lysine [periplasm]
   Genes: WP_066271869.1 or WP_066273296.1

49. D-Malate transport via diffusion (extracellular to periplasm)
   D-Malate [extracellular space] ⇌ D-Malate [periplasm]

50. Methanol transport via diffusion (extracellular to periplasm)
   Methanol [extracellular space] ⇌ Methanol [periplasm]
   Genes: WP_066271869.1 or WP_066273296.1

51. Magnesium (Mg+2) transport via diffusion (extracellular to periplasm)
   Magnesium [extracellular space] ⇌ Magnesium [periplasm]
   Genes: WP_066271869.1 or WP_066273296.1

52. Manganese (Mn+2) transport via diffusion (extracellular to periplasm)
   Mn2+ [extracellular space] ⇌ Mn2+ [periplasm]
   Genes: WP_066271869.1 or WP_066273296.1

53. Molybdate transport via diffusion (extracellular to periplasm)
   Molybdate [extracellular space] ⇌ Molybdate [periplasm]
   Genes: WP_066271869.1 or WP_066273296.1

54. Methanesulfonate transport via diffusion (extracellular to periplasm)
   Methanesulfonate [extracellular space] ⇌ Methanesulfonate [periplasm]
   Genes: WP_066271869.1 or WP_066273296.1

55. Nitrious oxide transport via diffusion (extracellular to periplasm)
   Nitrous oxide [extracellular space] ⇌ Nitrous oxide [periplasm]

56. Sodium transport via diffusion (extracellular to periplasm)
   Sodium [extracellular space] ⇌ Sodium [periplasm]
   Genes: WP_066271869.1 or WP_066273296.1

57. Ammonia transport via diffusion (extracellular to periplasm)
   Ammonium [extracellular space] ⇌ Ammonium [periplasm]
   Genes: WP_066271869.1 or WP_066273296.1 (can also be spontaneous)

58. Nickel transport via diffusion (extracellular to periplasm)
   Nickel [extracellular space] ⇌ Nickel [periplasm]
   Genes: WP_066271869.1 or WP_066273296.1

59. Nitrite transport via diffusion (extracellular to periplasm)
   Nitrite [extracellular space] ⇌ Nitrite [periplasm]
   Genes: WP_066271869.1 or WP_066273296.1

60. Nitrate transport via diffusion (extracellular to periplasm)
   Nitrate [extracellular space] ⇌ Nitrate [periplasm]
   Genes: WP_066271869.1 or WP_066273296.1

61. Oxaloacetate transport via diffusion extracellular to periplasm, EC 5.3.2.2
   Oxaloacetate [extracellular space] ⇌ Oxaloacetate [periplasm]

62. Octanoate transport via diffusion (extracellular to periplasm)
   Octanoate (n-C8:0) [extracellular space] ⇌ Octanoate (n-C8:0) [periplasm]

63. Ornithine transport via diffusion (extracellular to periplasm)
   Ornithine [extracellular space] ⇌ Ornithine [periplasm]

64. Orotate transport via diffusion (extracellular to periplasm)
   Orotate [extracellular space] ⇌ Orotate [periplasm]

65. Phosphate transport via diffusion (extracellular to periplasm)
   Phosphate [extracellular space] ⇌ Phosphate [periplasm]
   Genes: WP_066271869.1 or WP_066273296.1

66. Propionate transport via diffusion
   Propionate (n-C3:0) [extracellular space] ⇌ Propionate (n-C3:0) [periplasm]
   Genes: WP_066271869.1 or WP_066273296.1

67. L-Prolinylglycine transport via diffusion (extracellular to periplasm)
   L-Prolinylglycine [extracellular space] ⇌ L-Prolinylglycine [periplasm]

68. Putrescine transport via diffusion (extracellular to periplasm)
   Putrescine [extracellular space] ⇌ Putrescine [periplasm]

69. Pyruvate transport via diffusion (extracellular to periplasm)
   Pyruvate [extracellular space] ⇌ Pyruvate [periplasm]
   Genes: WP_066271869.1 or WP_066273296.1

70. Quinate transport via diffusion (extracellular to periplasm)
   Quinate [extracellular space] ⇌ Quinate [periplasm]

71. Ribose transport via diffusion (extracellular to periplasm)
   D-Ribose [extracellular space] ⇌ D-Ribose [periplasm]

72. Salmochelin SX via diffusion extracellular to periplasm
   Salmochelin-SX [extracellular space] ⇌ Salmochelin-SX [periplasm]

73. Sulfite transport via diffusion (extracellular to periplasm)
   Sulfite [extracellular space] ⇌ Sulfite [periplasm]
   Genes: WP_066271869.1 or WP_066273296.1

74. Sulfate transport via diffusion (extracellular to periplasm)
   Sulfate [extracellular space] ⇌ Sulfate [periplasm]
   Genes: WP_066271869.1 or WP_066273296.1

75. Sulfoaceate transport via diffusion (extracellular to periplasm)
   Sulfoacetate [extracellular space] ⇌ Sulfoacetate [periplasm]
   Genes: WP_066271869.1 or WP_066273296.1

76. Taurine transport via diffusion (extracellular to periplasm)
   Taurine [extracellular space] ⇌ Taurine [periplasm]
   Genes: WP_066271869.1 or WP_066273296.1

77. L-threonine transport via diffusion (extracellular to periplasm)
   L-Threonine [extracellular space] ⇌ L-Threonine [periplasm]

78. Thiosulfate transport via diffusion (extracellular to periplasm)
   Thiosulfate [extracellular space] ⇌ Thiosulfate [periplasm]
   Genes: WP_066271869.1 or WP_066273296.1

79. Uracil transport via diffusion (extracellular to periplasm)
   Uracil [extracellular space] ⇌ Uracil [periplasm]

80. Urea transport via diffusion (extracellular to periplasm)
   Urea [extracellular space] ⇌ Urea [periplasm]

81. L-valine transport via diffusion (extracellular to periplasm)
   L-Valine [extracellular space] ⇌ L-Valine [periplasm]
   Genes: WP_066271869.1 or WP_066273296.1

82. Zinc (Zn+2) transport via diffusion (extracellular to periplasm)
   Zinc [extracellular space] ⇌ Zinc [periplasm]
   Genes: WP_066271869.1 or WP_066273296.1